Carbohydrate-active enzymes of one genome, by CAZy family (locus or protein name [GenBank protein]).
Glycoside Hydrolases (GH) in 55 proteins; GlycosylTransferases (GT) in 57 proteins; Polysaccharide Lyases (PL) in 16 proteins; Carbohydrate Esterases (CE) in 4 proteins; Carbohydrate-Binding Modules (CBM) in 50 proteins

GH2
  ACE94K_05865 [XHH93127.1]
GH3
  ACE94K_01380 (BglX) [XHH92261.1]
  ACE94K_03285 [XHH92626.1]
  ACE94K_04190 [XHH92804.1]
  ACE94K_17365 [XHH94234.1]
  ACE94K_01375 [XHH92260.1]
  ACE94K_21210 (BglX) [XHH91694.1]
GH5
  ACE94K_05280 [XHH93014.1]
  ACE94K_13275 [XHH90161.1]
  ACE94K_01010 [XHH92190.1]
GH5+CBM113
  ACE94K_20915 [XHH91637.1]
GH5+PL31+CBM113
  ACE94K_05725 [XHH93099.1]
GH9
  ACE94K_06125 [XHH93176.1]
GH9+CBM3+CBM113+CBM113+GH48
  ACE94K_20920 [XHH91638.1]
GH10
  ACE94K_03265 [XHH92622.1]
GH11
  ACE94K_03305 [XHH92630.1]
GH13
  ACE94K_09715 [XHH93876.1]
  ACE94K_15550 [XHH90610.1]
  ACE94K_13480 [XHH90200.1]
  ACE94K_01350 [XHH92255.1]
  ACE94K_15945 (PulA) [XHH90688.1]
  ACE94K_19565 [XHH91378.1]
  ACE94K_06005 [XHH93153.1]
  ACE94K_19560 [XHH91377.1]
  ACE94K_15855 [XHH90670.1]
GH13+CBM26+CBM26
  ACE94K_11545 [XHH89831.1]
GH13+CBM26+CBM26+CBM26
  ACE94K_12640 [XHH90043.1]
  ACE94K_10565 [XHH94038.1]
GH15
  ACE94K_11515 [XHH89825.1]
GH16
  ACE94K_20325 [XHH91525.1]
  ACE94K_17985 [XHH91080.1]
GH16+CBM102+CBM102+CBM102+CBM6
  ACE94K_18015 [XHH91086.1]
GH17
  ACE94K_17955 [XHH91074.1]
  ACE94K_17970 [XHH91077.1]
GH19
  ACE94K_11210 [XHH94163.1]
  ACE94K_04700 [XHH92902.1]
GH23
  ACE94K_11710 [XHH89862.1]
GH23+CBM50+CBM50
  ACE94K_03815 [XHH92730.1]
GH30
  ACE94K_17965 [XHH91076.1]
GH31
  ACE94K_15535 [XHH90607.1]
  ACE94K_13790 [XHH90260.1]
GH37
  ACE94K_06695 [XHH93285.1]
GH65
  ACE94K_19570 [XHH91379.1]
  ACE94K_01360 [XHH92257.1]
GH73+CBM50
  ACE94K_00170 [XHH92035.1]
GH88
  ACE94K_05860 [XHH93126.1]
GH113
  ACE94K_01470 [XHH92279.1]
  ACE94K_14740 [XHH90449.1]
GH144
  ACE94K_21215 [XHH91695.1]
GH149
  ACE94K_17975 [XHH91078.1]
GH171
  ACE94K_09660 [XHH93865.1]
GH194+CBM92
  ACE94K_21190 [XHH91690.1]
GT1
  ACE94K_14705 [XHH90442.1]
  ACE94K_10525 [XHH94030.1]
GT2
  ACE94K_13500 [XHH90204.1]
  ACE94K_17550 [XHH90999.1]
  ACE94K_11650 [XHH89851.1]
  ACE94K_03905 [XHH92748.1]
  ACE94K_14540 [XHH90409.1]
  ACE94K_13155 [XHH90139.1]
  ACE94K_02150 [XHH92409.1]
  ACE94K_03930 [XHH92753.1]
  ACE94K_01515 [XHH92287.1]
  ACE94K_03950 [XHH92757.1]
  ACE94K_10445 [XHH94014.1]
  ACE94K_22645 [XHH91976.1]
  ACE94K_09050 (fragment) [XHH93744.1]
  ACE94K_20750 [XHH91605.1]
  ACE94K_16630 [XHH90823.1]
  ACE94K_10465 [XHH94018.1]
  ACE94K_01510 [XHH92286.1]
  ACE94K_09450 [XHH93823.1]
  ACE94K_10460 [XHH94017.1]
  ACE94K_00995 [XHH92187.1]
  ACE94K_09430 [XHH93819.1]
  ACE94K_09445 [XHH93822.1]
  ACE94K_09070 [XHH93748.1]
  ACE94K_10440 [XHH94013.1]
  ACE94K_01435 [XHH92272.1]
GT4
  ACE94K_14525 [XHH90406.1]
  ACE94K_14520 [XHH90405.1]
  ACE94K_16945 (BshA) [XHH90885.1]
  ACE94K_10435 [XHH94012.1]
  ACE94K_14545 [XHH90410.1]
  ACE94K_03960 [XHH92759.1]
  ACE94K_03970 [XHH92761.1]
  ACE94K_03920 [XHH92751.1]
  ACE94K_14560 (fragment) [XHH90413.1]
GT5
  ACE94K_15560 [XHH90612.1]
  ACE94K_02645 (fragment) [XHH94181.1]
GT9
  ACE94K_04030 [XHH92772.1]
  ACE94K_10470 [XHH94019.1]
GT19
  ACE94K_06185 (LpxB) [XHH93188.1]
GT20
  ACE94K_11510 [XHH89824.1]
GT28
  ACE94K_07985 (MurG) [XHH93537.1]
GT30
  ACE94K_07505 [XHH93443.1]
GT51
  ACE94K_04645 [XHH92891.1]
  ACE94K_20885 [XHH91632.1]
  ACE94K_05165 (PbpC) [XHH92992.1]
  ACE94K_02980 (MtgA) [XHH92569.1]
  ACE94K_04650 [XHH92892.1]
GT105
  ACE94K_09115 [XHH93757.1]
GT119
  ACE94K_06230 (RodA) [XHH93197.1]
  ACE94K_07980 [XHH93536.1]
GTnc
  ACE94K_01015 [XHH92191.1]
  ACE94K_02060 [XHH92391.1]
  ACE94K_13655 [XHH94224.1]
  ACE94K_09435 [XHH93820.1]
  ACE94K_21625 [XHH91776.1]
PL6
  ACE94K_11785 [XHH89877.1]
  ACE94K_22655 [XHH91978.1]
  ACE94K_08725 [XHH93683.1]
PL7
  ACE94K_05780 [XHH93110.1]
PL9
  ACE94K_11465 [XHH89816.1]
PL14
  ACE94K_22415 [XHH91930.1]
PL14+CBM113
  ACE94K_05730 [XHH93100.1]
PL17
  ACE94K_11775 [XHH89875.1]
PL24+CBM113
  ACE94K_05755 [XHH93105.1]
  ACE94K_05750 [XHH93104.1]
PL29
  ACE94K_05840 [XHH93122.1]
PL42+CBM113
  ACE94K_05745 [XHH93103.1]
PLnc+CBM113
  ACE94K_05735 [XHH93101.1]
CE4
  ACE94K_06590 [XHH93266.1]
  ACE94K_17575 [XHH91004.1]
CE11
  ACE94K_14345 [XHH90370.1]
CE14
  ACE94K_18140 (Bshb1) [XHH94240.1]
CBM5
  ACE94K_11090 [XHH94140.1]
CBM6
  ACE94K_20910 [XHH91636.1]
CBM6+CBM47+CBM13
  ACE94K_15420 [XHH90584.1]
CBM13
  ACE94K_13530 [XHH90210.1]
  ACE94K_12215 [XHH89962.1]
  ACE94K_05775 [XHH93109.1]
CBM13+PL7
  ACE94K_14000 [XHH90301.1]
CBM16+CBM32+PL7
  ACE94K_13995 [XHH90300.1]
CBM21+CBM21
  ACE94K_06410 [XHH93232.1]
  ACE94K_06415 [XHH93233.1]
  ACE94K_06405 [XHH93231.1]
CBM47
  ACE94K_18965 [XHH91260.1]
CBM48+GH13
  ACE94K_15540 (GlgB) [XHH90608.1]
CBM50
  ACE94K_14715 [XHH90444.1]
  ACE94K_16005 [XHH90700.1]
CBM50+CBM50+CBM50+CBM50
  ACE94K_20460 [XHH91548.1]
CBM88+CBM6+CBM96
  ACE94K_05765 [XHH93107.1]
CBM92
  ACE94K_09930 [XHH93913.1]
  ACE94K_18010 [XHH91085.1]
  ACE94K_03085 [XHH92589.1]
CBM98+CBM48+GH13
  ACE94K_19605 [XHH91386.1]
CBM102
  ACE94K_21205 [XHH91693.1]
CBM102+CBM102+CBM102+CBM102
  ACE94K_21200 [XHH91692.1]
  ACE94K_17980 [XHH91079.1]
CBM113
  ACE94K_05760 [XHH93106.1]
  ACE94K_05740 [XHH93102.1]
CBMnc
  ACE94K_11540 [XHH89830.1]

Together, these records describe Aquimarina besae SS2-1.